# Inositol phosphate metabolism - Methylobacterium brachiatum
KEGG pathway mbrc00562
Organism: Methylobacterium brachiatum (Prokaryotes > Bacteria > Alphaproteobacteria > Methylobacterium)
Projected from a reference pathway through KEGG orthologs, so not all of it need apply to this organism.
Only part of this genome's gene assignments is listed here.
Class: Metabolism > Carbohydrate metabolism

[Reactions]
  D-Glucose 6-phosphate <=> 1D-myo-Inositol 3-phosphate (R07324, EC 5.5.1.4). Catalysed by myo-inositol-1-phosphate synthase: EBB05_25015.
